A KEGG organism pathway
Organism: Thermosynechococcus sp. NK55 (Prokaryotes > Bacteria > Cyanobacteriota > Thermosynechococcus)
Projected from a reference pathway through KEGG orthologs, so not all of it need apply to this organism.

Reaction sequence 1 (genes listed for only part of it)
Step 1: Pyruvate => (R)-2-Methylmalate. Reaction R07399. No gene is listed for this step.
Step 2: (R)-2-Methylmalate <=> 2-Methylmaleate. (R)-2-Methylmalate <=> 2-Methylmaleate + H2O (R03896, EC 4.2.1.35). Catalysed by 3-isopropylmalate/(R)-2-methylmalate dehydratase large subunit: leuC (NK55_11120); 3-isopropylmalate/(R)-2-methylmalate dehydratase small subunit: leuD (NK55_03985).
Step 3: 2-Methylmaleate <=> D-erythro-3-Methylmalate. 2-Methylmaleate + H2O <=> D-erythro-3-Methylmalate (R03898, EC 4.2.1.35). Catalysed by 3-isopropylmalate/(R)-2-methylmalate dehydratase large subunit: leuC; 3-isopropylmalate/(R)-2-methylmalate dehydratase small subunit: leuD.
Step 4: D-erythro-3-Methylmalate <=> 2-Oxobutanoate. 2-Oxobutanoate + CO2 + NADH + H+ <=> D-erythro-3-Methylmalate + NAD+ (R00994, EC 1.1.1.85). Catalysed by 3-isopropylmalate dehydrogenase: leuB (NK55_04725).

Further reactions
- Pyruvate => (S)-2-Acetolactate. (S)-2-Acetolactate + CO2 <=> 2 Pyruvate (R00226, EC 2.2.1.6). Catalysed by acetolactate synthase I/II/III large subunit: ilvB (NK55_03270), kgd (NK55_05790); acetolactate synthase I/III small subunit: ilvH (NK55_10975).

This pathway is C5-Branched dibasic acid metabolism - Thermosynechococcus sp. NK55.
KEGG pathway thn00660
Class: Metabolism > Carbohydrate metabolism
